Coenzymes and prosthetic groups in Brevibacillus thermoruber 423
Subsystem of EMBL GEMs Brevibacillus thermoruber 423, a genome-scale metabolic model of Brevibacillus thermoruber 423. It holds 5 reactions and 5 genes.
The model file names no subsystems; reactions are grouped by the subsystem or pathway that their identifiers have in BiGG, VMH, KEGG or MetaCyc, so a group may be only a fragment of its pathway.

reaction | equation | compartment | EC | gene rule | PMID
4 amino 5 hydroxymethyl 2 methylpyrimidine synthetase | 5-amino-1-(5-phospho-D-ribosyl)imidazole + H2O → 4-Amino-5-hydroxymethyl-2-methylpyrimidine + Glycolaldehyde + 0.5 O2 + Phosphate | cytosol | - | WP_029100146.1 | -
Biotin synthase | Dethiobiotin + 2 Sulfur → Biotin + H+ + Hydrogen sulfide | cytosol | 2.8.1.6 | WP_029100379.1 | -
Uroporphyrinogen methyltransferase | 2 S-Adenosyl-L-methionine + Uroporphyrinogen III → 2 S-Adenosyl-L-homocysteine + 2 H+ + Dihydrosirohydrochlorin | cytosol | 2.1.1.107 | WP_029097830.1 or WP_051188139.1 | -
Sirohydrochlorin dehydrogenase  NAD | NAD+ + Dihydrosirohydrochlorin → H+ + NADH + Sirohydrochlorin | cytosol | 1.3.1.76 | - | -
Sirohydrochlorin ferrochetalase | Fe2+ + Sirohydrochlorin → 2 H+ + Siroheme | cytosol | 4.99.1.4 | WP_029097841.1 | -